Peptidoglycan biosynthesis in Methylobacterium nodulans ORS 2060

Class: Cell wall biogenesis. Proteins placed by automatic annotation (unreviewed entries).

Member: D-alanine--D-alanine ligase (EC 6.3.2.4). Genes: ddl (Mnod_1308, B8IKV1), ddl (Mnod_7439, B8IN60)
  2 D-alanine + ATP = D-alanyl-D-alanine + ADP + phosphate + H(+) [RHEA:11224]
Member: UDP-N-acetylmuramate dehydrogenase (EC 1.3.1.98). Genes: murB (Mnod_7440, B8IN61)
  UDP-N-acetyl-alpha-D-muramate + NADP(+) = UDP-N-acetyl-3-O-(1-carboxyvinyl)-alpha-D-glucosamine + NADPH + H(+) [RHEA:12248]
Member: glutamate racemase (EC 5.1.1.3). Genes: murI (Mnod_0357, B8IB07)
  L-glutamate = D-glutamate [RHEA:12813]
Member: UDP-N-acetylmuramoyl-L-alanine--D-glutamate ligase (EC 6.3.2.9). Genes: murD (Mnod_0493, B8ICE7)
  UDP-N-acetyl-alpha-D-muramoyl-L-alanine + D-glutamate + ATP = UDP-N-acetyl-alpha-D-muramoyl-L-alanyl-D-glutamate + ADP + phosphate + H(+) [RHEA:16429]
Member: UDP-N-acetylmuramoyl-L-alanyl-D-glutamate--2,6-diaminopimelate ligase (EC 6.3.2.13). Genes: murE (Mnod_5468, B8IMW9)
  UDP-N-acetyl-alpha-D-muramoyl-L-alanyl-D-glutamate + meso-2,6-diaminopimelate + ATP = UDP-N-acetyl-alpha-D-muramoyl-L-alanyl-gamma-D-glutamyl-meso-2,6-diaminopimelate + ADP + phosphate + H(+) [RHEA:23676]
Member: peptidoglycan glycosyltransferase (EC 2.4.99.28). Genes: Mnod_0203 (B8I9J5), Mnod_0506 (B8ICF9), Mnod_0720 (B8IF41), mtgA (Mnod_7388, B8IN09), Mnod_7522 (B8IPG7), Mnod_1733 (B8IR21), Mnod_5858 (B8ISN7), Mnod_6049 (B8IU16)
  [GlcNAc-(1->4)-Mur2Ac(oyl-L-Ala-gamma-D-Glu-L-Lys-D-Ala-D-Ala)](n)-di-trans,octa-cis-undecaprenyl diphosphate + beta-D-GlcNAc-(1->4)-Mur2Ac(oyl-L-Ala-gamma-D-Glu-L-Lys-D-Ala-D-Ala)-di-trans,octa-cis-undecaprenyl diphosphate = [GlcNAc-(1->4)-Mur2Ac(oyl-L-Ala-gamma-D-Glu-L-Lys-D-Ala-D-Ala)](n+1)-di-trans,octa-cis-undecaprenyl diphosphate + di-trans,octa-cis-undecaprenyl diphosphate + H(+) [RHEA:23708]
Member: UDP-N-acetylmuramoyl-tripeptide--D-alanyl-D-alanine ligase (EC 6.3.2.10). Genes: murF (Mnod_5467, B8IMW8)
  D-alanyl-D-alanine + UDP-N-acetyl-alpha-D-muramoyl-L-alanyl-gamma-D-glutamyl-meso-2,6-diaminopimelate + ATP = UDP-N-acetyl-alpha-D-muramoyl-L-alanyl-gamma-D-glutamyl-meso-2,6-diaminopimeloyl-D-alanyl-D-alanine + ADP + phosphate + H(+) [RHEA:28374]
Other members. Genes: Mnod_0190 (B8I9I2), Mnod_0215 (B8I9K7), Mnod_4595 (B8ID70), Mnod_6578 (B8IDI1), Mnod_4673 (B8IEG8), Mnod_2851 (B8IGS7), Mnod_6924 (B8IHK6), Mnod_5200 (B8IK33), Mnod_5216 (B8IK49), Mnod_1237 (B8IKN1), Mnod_5299 (B8ILE5), Mnod_7289 (B8ILQ3), Mnod_3630 (B8IQ39), Mnod_1876 (B8IS54), Mnod_5898 (B8ISS7), murJ (Mnod_5900, B8ISS9), Mnod_0018 (B8IT07), Mnod_4187 (B8IV06)
